Pathway: Galactose metabolism - Flavobacterium faecale
KEGG pathway ffa00052
Organism: Flavobacterium faecale (Prokaryotes > Bacteria > Bacteroidota > Flavobacterium)
The steps and any description are KEGG's general ones. This genome's genes are matched to them by orthology.
Class: Metabolism > Carbohydrate metabolism

Galactose degradation, Leloir pathway, galactose => alpha-D-glucose-1P (module M00632, complete in this genome):
Step 1: D-Galactose <=> alpha-D-Galactose (R10619, EC 5.1.3.3). Catalysed by aldose 1-epimerase: FFWV33_14755.
Step 2: alpha-D-Galactose => alpha-D-Galactose 1-phosphate. ATP + alpha-D-Galactose <=> ADP + alpha-D-Galactose 1-phosphate (R01092, EC 2.7.1.6). Catalysed by galactokinase: FFWV33_08660.
Step 3: alpha-D-Galactose 1-phosphate + UDP-glucose <=> UDP-alpha-D-galactose + D-Glucose 1-phosphate. UDP-glucose + alpha-D-Galactose 1-phosphate <=> D-Glucose 1-phosphate + UDP-alpha-D-galactose (R00955, EC 2.7.7.12). Catalysed by UDPglucose--hexose-1-phosphate uridylyltransferase: FFWV33_08665.
Step 4: UDP-alpha-D-galactose <=> UDP-glucose. UDP-glucose <=> UDP-alpha-D-galactose (R00291, EC 5.1.3.2). Catalysed by UDP-glucose 4-epimerase: FFWV33_08670.

Further reactions:
  2-Dehydro-3-deoxy-D-galactonate => 2-Dehydro-3-deoxy-6-phospho-D-galactonate. ATP + 2-Dehydro-3-deoxy-D-galactonate <=> ADP + 2-Dehydro-3-deoxy-6-phospho-D-galactonate (R03387, EC 2.7.1.58). Catalysed by 2-dehydro-3-deoxygalactonokinase: FFWV33_17880.
  D-Tagatose 6-phosphate <=> D-Tagatose 1,6-bisphosphate. D-Tagatose 6-phosphate + ATP <=> D-Tagatose 1,6-bisphosphate + ADP (R03236, EC 2.7.1.11). Catalysed by 6-phosphofructokinase 1: FFWV33_12375; 6-phosphofructokinase 2: FFWV33_05565.
  D-Tagatose 6-phosphate <=> D-Tagatose 1,6-bisphosphate. CTP + D-Tagatose 6-phosphate <=> CDP + D-Tagatose 1,6-bisphosphate (R03237, EC 2.7.1.11). Catalysed by 6-phosphofructokinase 1: FFWV33_12375; 6-phosphofructokinase 2: FFWV33_05565.
  D-Tagatose 6-phosphate <=> D-Tagatose 1,6-bisphosphate. UTP + D-Tagatose 6-phosphate <=> UDP + D-Tagatose 1,6-bisphosphate (R03238, EC 2.7.1.11). Catalysed by 6-phosphofructokinase 1: FFWV33_12375; 6-phosphofructokinase 2: FFWV33_05565.
  D-Tagatose 6-phosphate <=> D-Tagatose 1,6-bisphosphate. ITP + D-Tagatose 6-phosphate <=> IDP + D-Tagatose 1,6-bisphosphate (R03239, EC 2.7.1.11). Catalysed by 6-phosphofructokinase 1: FFWV33_12375; 6-phosphofructokinase 2: FFWV33_05565.
  Lactose => alpha-D-Glucose + D-Galactose. Lactose + H2O <=> alpha-D-Glucose + D-Galactose (R01678, EC 3.2.1.23). Catalysed by beta-galactosidase: FFWV33_14485, FFWV33_14590, FFWV33_14865, FFWV33_14910, FFWV33_17885, FFWV33_17940, FFWV33_17990, FFWV33_18100, FFWV33_15170, FFWV33_14645, FFWV33_14695, FFWV33_15240.
  Galactan => D-Galactose. Galactan + H2O <=> D-Galactose + Galactan (R01105, EC 3.2.1.23). Catalysed by beta-galactosidase: FFWV33_14485, FFWV33_14590, FFWV33_14865, FFWV33_14910, FFWV33_17885, FFWV33_17940, FFWV33_17990, FFWV33_18100, FFWV33_15170, FFWV33_14645, FFWV33_14695, FFWV33_15240; beta-galactosidase: FFWV33_12665.
  alpha-D-Galactosyl-(1->3)-1D-myo-inositol <=> D-Galactose + myo-Inositol. alpha-D-Galactosyl-(1->3)-1D-myo-inositol + H2O <=> myo-Inositol + D-Galactose (R01194, EC 3.2.1.22). Catalysed by alpha-galactosidase: FFWV33_05070.
  Raffinose => Sucrose. Raffinose + H2O <=> D-Galactose + Sucrose (R01103, EC 3.2.1.22). Catalysed by alpha-galactosidase: FFWV33_05070.
  Sucrose => D-Glucose + D-Fructose. Sucrose + H2O <=> D-Fructose + D-Glucose (R00801, EC 3.2.1.20). Catalysed by alpha-glucosidase: FFWV33_13975.
  Melibiose => D-Galactose + D-Glucose. Melibiose + H2O <=> D-Galactose + D-Glucose (R01101, EC 3.2.1.22). Catalysed by alpha-galactosidase: FFWV33_05070.
  Stachyose => D-Galactose + Raffinose. Stachyose + H2O <=> Raffinose + D-Galactose (R03634, EC 3.2.1.22). Catalysed by alpha-galactosidase: FFWV33_05070.
  D-Gal alpha 1->6D-Gal alpha 1->6D-Glucose => Melibiose + D-Galactose. D-Gal alpha 1->6D-Gal alpha 1->6D-Glucose + H2O <=> D-Galactose + Melibiose (R05549, EC 3.2.1.22). Catalysed by alpha-galactosidase: FFWV33_05070.
  3-beta-D-Galactosyl-sn-glycerol <=> Glycerol + D-Galactose. 3-beta-D-Galactosyl-sn-glycerol + H2O <=> D-Galactose + Glycerol (R01104, EC 3.2.1.22). Catalysed by alpha-galactosidase: FFWV33_05070.
  Epimelibiose <=> D-Mannose + D-Galactose. Epimelibiose + H2O <=> D-Mannose + D-Galactose (R01329, EC 3.2.1.22). Catalysed by alpha-galactosidase: FFWV33_05070.
  Melibiitol <=> D-Sorbitol + D-Galactose. Melibiitol + H2O <=> D-Sorbitol + D-Galactose (R02926, EC 3.2.1.22). Catalysed by alpha-galactosidase: FFWV33_05070.

Modules complete in this genome:
  Galactose degradation, Leloir pathway, galactose => alpha-D-glucose-1P (M00632)
  UDP-Gal biosynthesis, Gal => UDP-Gal (M00554)
